Organism: Mucilaginibacter pineti. Proteins placed by automatic annotation (unreviewed entries).

Sub-pathway: IMP from 5-formamido-1-(5-phospho-D-ribosyl)imidazole-4-carboxamide
Step 1 of 1: IMP cyclohydrolase (EC 3.5.4.10); phosphoribosylaminoimidazolecarboxamide formyltransferase (EC 2.1.2.3). Genes: purH (SAMN05216464_102228, A0A1G6WNJ0)
  IMP + H2O = 5-formamido-1-(5-phospho-D-ribosyl)imidazole-4-carboxamide [RHEA:18445]
  (6R)-10-formyltetrahydrofolate + 5-amino-1-(5-phospho-beta-D-ribosyl)imidazole-4-carboxamide = 5-formamido-1-(5-phospho-D-ribosyl)imidazole-4-carboxamide + (6S)-5,6,7,8-tetrahydrofolate [RHEA:22192]

Sub-pathway: N(1)-(5-phospho-D-ribosyl)glycinamide from 5-phospho-alpha-D-ribose 1-diphosphate
Step 2 of 2: phosphoribosylamine--glycine ligase (EC 6.3.4.13). Genes: purD (SAMN05216464_107184, A0A1G7DXX7)
  5-phospho-beta-D-ribosylamine + glycine + ATP = N(1)-(5-phospho-beta-D-ribosyl)glycinamide + ADP + phosphate + H(+) [RHEA:17453]

Sub-pathway: N(2)-formyl-N(1)-(5-phospho-D-ribosyl)glycinamide from N(1)-(5-phospho-D-ribosyl)glycinamide (10-formyl THF route)
Step 1 of 1: phosphoribosylglycinamide formyltransferase 1 (EC 2.1.2.2). Genes: purN (SAMN05216464_105163, A0A1G7BTK4)
  N(1)-(5-phospho-beta-D-ribosyl)glycinamide + (6R)-10-formyltetrahydrofolate = N(2)-formyl-N(1)-(5-phospho-beta-D-ribosyl)glycinamide + (6S)-5,6,7,8-tetrahydrofolate + H(+) [RHEA:15053]

Sub-pathway: 5-amino-1-(5-phospho-D-ribosyl)imidazole from N(2)-formyl-N(1)-(5-phospho-D-ribosyl)glycinamide
Step 1 of 2: phosphoribosylformylglycinamidine synthase (EC 6.3.5.3). Genes: purL (SAMN05216464_1054, A0A1G7BHX1), purS (SAMN05216464_11295, A0A1G7HZT8)
  N(2)-formyl-N(1)-(5-phospho-beta-D-ribosyl)glycinamide + L-glutamine + ATP + H2O = 2-formamido-N(1)-(5-O-phospho-beta-D-ribosyl)acetamidine + L-glutamate + ADP + phosphate + H(+) [RHEA:17129]
Step 1 of 2: phosphoribosylformylglycinamidine synthase (EC 6.3.5.3); glutaminase (EC 3.5.1.2). Genes: purQ (SAMN05216464_11676, A0A1G7KCV6)
  N(2)-formyl-N(1)-(5-phospho-beta-D-ribosyl)glycinamide + L-glutamine + ATP + H2O = 2-formamido-N(1)-(5-O-phospho-beta-D-ribosyl)acetamidine + L-glutamate + ADP + phosphate + H(+) [RHEA:17129]
  L-glutamine + H2O = L-glutamate + NH4(+) [RHEA:15889]
Step 2 of 2: phosphoribosylformylglycinamidine cyclo-ligase (EC 6.3.3.1). Genes: SAMN05216464_10513 (A0A1G7BGU8)
  2-formamido-N(1)-(5-O-phospho-beta-D-ribosyl)acetamidine + ATP = 5-amino-1-(5-phospho-beta-D-ribosyl)imidazole + ADP + phosphate + H(+) [RHEA:23032]

Sub-pathway: 5-amino-1-(5-phospho-D-ribosyl)imidazole-4-carboxylate from 5-amino-1-(5-phospho-D-ribosyl)imidazole (N5-CAIR route)
Step 1 of 2: 5-(carboxyamino)imidazole ribonucleotide synthase (EC 6.3.4.18). Genes: purK (SAMN05216464_102646, A0A1G6XUS5)
  5-amino-1-(5-phospho-beta-D-ribosyl)imidazole + hydrogencarbonate + ATP = 5-carboxyamino-1-(5-phospho-D-ribosyl)imidazole + ADP + phosphate + 2 H(+) [RHEA:19317]
Step 2 of 2: 5-(carboxyamino)imidazole ribonucleotide mutase (EC 5.4.99.18). Genes: purE (SAMN05216464_102644, A0A1G6XSC2)
  5-carboxyamino-1-(5-phospho-D-ribosyl)imidazole + H(+) = 5-amino-1-(5-phospho-D-ribosyl)imidazole-4-carboxylate [RHEA:13193]

Sub-pathway: 5-amino-1-(5-phospho-D-ribosyl)imidazole-4-carboxamide from 5-amino-1-(5-phospho-D-ribosyl)imidazole-4-carboxylate
Step 1 of 2: phosphoribosylaminoimidazolesuccinocarboxamide synthase (EC 6.3.2.6). Genes: purC (SAMN05216464_101455, A0A1G6TXB1)
  5-amino-1-(5-phospho-D-ribosyl)imidazole-4-carboxylate + L-aspartate + ATP = (2S)-2-[5-amino-1-(5-phospho-beta-D-ribosyl)imidazole-4-carboxamido]succinate + ADP + phosphate + 2 H(+) [RHEA:22628]
Step 2 of 2: adenylosuccinate lyase (EC 4.3.2.2). Genes: SAMN05216464_101334 (A0A1G6TL48)
  N(6)-(1,2-dicarboxyethyl)-AMP = fumarate + AMP [RHEA:16853]
  (2S)-2-[5-amino-1-(5-phospho-beta-D-ribosyl)imidazole-4-carboxamido]succinate = 5-amino-1-(5-phospho-beta-D-ribosyl)imidazole-4-carboxamide + fumarate [RHEA:23920]

Sub-pathway: formate from 10-formyl-5,6,7,8-tetrahydrofolate
Step 1 of 1: formyltetrahydrofolate deformylase (EC 3.5.1.10). Genes: purU (SAMN05216464_105233, A0A1G7C2F8)
  (6R)-10-formyltetrahydrofolate + H2O = (6S)-5,6,7,8-tetrahydrofolate + formate + H(+) [RHEA:19833]

Pathway: IMP biosynthesis via de novo pathway (purine metabolism) in Mucilaginibacter pineti.
